Beta-ketoadipate pathway in Mycolicibacterium hippocampi

Class: Aromatic compound metabolism. Proteins placed by automatic annotation (unreviewed entries).

Sub-pathway: 5-oxo-4,5-dihydro-2-furylacetate from catechol
Step 3 of 3: muconolactone Delta-isomerase (EC 5.3.3.4). Genes: HLY00_2668 (A0A850PWF5)
  (S)-muconolactone = (4,5-dihydro-5-oxofuran-2-yl)-acetate [RHEA:12348]
